Organism: Homo sapiens

Components:
- NUP42 (Nucleoporin NUP42, UniProt O15504)
- RAE1 (mRNA export factor RAE1, UniProt P78406)
- NXT1 (NTF2-related export protein 1, UniProt Q9UKK6)

hu.MAP: huMAP3_00768.1
Evidence: machine learning method evidence used in automatic assertion (ECO:0008004)

Complex: Predicted complex NUP42-NXT1-RAE1
Complex Portal accession: CPX-24899